Organism: Pseudomonas laurentiana. Proteins placed by automatic annotation (unreviewed entries).

Other members. Genes: mdoH (G3O07_15765, A0A6I5RSH5)

Pathway: osmoregulated periplasmic glucan (OPG) biosynthesis (glycan metabolism) in Pseudomonas laurentiana.
